N(7)-methylguanine-tRNA biosynthesis in Xenorhabdus miraniensis

Class: tRNA modification. Proteins placed by automatic annotation (unreviewed entries).

Member: tRNA (guanine(46)-N(7))-methyltransferase (EC 2.1.1.33). Genes: trmB (Xmir_03017, A0A2D0JNE8)
  guanosine(46) in tRNA + S-adenosyl-L-methionine = N(7)-methylguanosine(46) in tRNA + S-adenosyl-L-homocysteine [RHEA:42708]
